Brevinema_sp__NWS_MAG_00003__testmultiplegenomes_RAST_fbamodel_SEED_model (TheMEMOLab/SalmonMicrobialGenomeAtlas_SMGA): Thiamine metabolism
Organism: Brevinema sp.
3 reactions and 2 genes.
The model file names no subsystems; reactions are grouped by the subsystem or pathway that their identifiers have in BiGG, VMH, KEGG or MetaCyc, so a group may be only a fragment of its pathway.

- Pyruvate + H+ + Glyceraldehyde3-phosphate → CO2 + 1-deoxy-D-xylulose5-phosphate in the cytosol_0. 1-Deoxy-D-xylulose-5-phosphate pyruvate-lyase (carboxylating) (EC 2.2.1.7), encoded by Brevinema_sp._NWS_MAG_00003__testmultiplegenomes.RAST.CDS.409.
- ATP + Thiamin → Thiamine phosphate + H+ + ADP in the cytosol_0. ATP:thiamine phosphotransferase (EC 2.7.1.89), encoded by unknown gene.
- ATP + H+ + Thiamine phosphate → ADP + TPP in the cytosol_0. ATP:thiamin-phosphate phosphotransferase (EC 2.7.4.16), encoded by Brevinema_sp._NWS_MAG_00003__testmultiplegenomes.RAST.CDS.903.